Organism: Setaria italica
Source: MapMan bin assignment (PLAZA 5.0)

Phosphocholine phosphatase (3):
Seita.5G215500, Seita.5G299700, Seita.1G031100

Kinase (3):
Seita.3G166100, Seita.5G129600, Seita.5G296300

MapMan bin: Lipid metabolism > glycerolipid biosynthesis > phosphatidylcholine > choline homeostasis
Identifier: 5.2.5.5
Parent bin: Lipid metabolism > glycerolipid biosynthesis > phosphatidylcholine
Child terms with annotated genes: Lipid metabolism > glycerolipid biosynthesis > phosphatidylcholine > choline homeostasis > phosphocholine phosphatase (3); Lipid metabolism > glycerolipid biosynthesis > phosphatidylcholine > choline homeostasis > choline kinase (3)
